Phosphatidylcholine biosynthesis in Picea sitchensis

Class: Phospholipid metabolism. Proteins placed by automatic annotation (unreviewed entries).

Member: phosphatidyl-N-methylethanolamine N-methyltransferase (EC 2.1.1.71). Genes: D5ACP7
  a 1,2-diacyl-sn-glycero-3-phospho-N-methylethanolamine + S-adenosyl-L-methionine = a 1,2-diacyl-sn-glycero-3-phospho-N,N-dimethylethanolamine + S-adenosyl-L-homocysteine + H(+) [RHEA:32735]
  a 1,2-diacyl-sn-glycero-3-phospho-N,N-dimethylethanolamine + S-adenosyl-L-methionine = a 1,2-diacyl-sn-glycero-3-phosphocholine + S-adenosyl-L-homocysteine + H(+) [RHEA:32739]
